Complex: Predicted complex AHR-DNAJA2-PLD2-RADX and others
Organism: Homo sapiens
Complex Portal accession: CPX-21077

Components:
1. PLD2 (Phospholipase D2, UniProt O14939)
2. DNAJA2 (DnaJ homolog subfamily A member 2, UniProt O60884)
3. AHR (Aryl hydrocarbon receptor, UniProt P35869)
4. RADX (RPA-related protein RADX, UniProt Q6NSI4)
5. TANGO6 (Transport and Golgi organization protein 6 homolog, UniProt Q9C0B7)
6. SQOR (Sulfide:quinone oxidoreductase, mitochondrial, UniProt Q9Y6N5)

hu.MAP: huMAP3_05710.1
Evidence: machine learning method evidence used in automatic assertion (ECO:0008004)